MapMan bin: Protein homeostasis > ubiquitin-proteasome system > ubiquitin-fold protein conjugation > SUMO conjugation (sumoylation) > SUMO E3 ligase activities > E3 ligase (SIZ1)
Species: Cucumis sativus L.
Database: MapMan bin assignment (PLAZA 5.0)
Identifier: 19.2.2.2.4.1
Parent bin: Protein homeostasis > ubiquitin-proteasome system > ubiquitin-fold protein conjugation > SUMO conjugation (sumoylation) > SUMO E3 ligase activities

Genes assigned to this bin (1):
- CsaV3_1G013000
